MapMan bin: Solute transport > primary active transport > P-type ATPase superfamily > P4 family > phospholipid flippase complex > P4-type ATPase component ALA
Species: Salvia bowleyana
Database: MapMan bin assignment (PLAZA 5.0)
Identifier: 24.1.2.4.1.1
Parent bin: Solute transport > primary active transport > P-type ATPase superfamily > P4 family > phospholipid flippase complex

Genes assigned to this bin (14):
SalBow1G4297, SalBow4G2905, SalBow5G1033, SalBow5G5500, SalBow6G1073, SalBow6G2393, SalBow6G5591, SalBow7G3354, SalBow7G3451, SalBow8G1562, SalBow8G1963, SalBow8G2699, SalBow8G3779, SalBow8G4072
